Organism: Citrobacter koseri ATCC BAA-895. Proteins placed by automatic annotation (unreviewed entries).

Other members. Genes: mdoD (CKO_01462, A8AGI2), mdoG (CKO_02019, A8AI32), mdoC (CKO_02020, A8AI33)

Pathway: osmoregulated periplasmic glucan (OPG) biosynthesis (glycan metabolism) in Citrobacter koseri ATCC BAA-895.
